EMBL GEMs Propionimicrobium lymphophilum DSM 4903: Polyprenyl Metabolism
Organism: Propionimicrobium lymphophilum DSM 4903
5 reactions and 2 genes.
The model file names no subsystems; reactions are grouped by the subsystem or pathway that their identifiers have in BiGG, VMH, KEGG or MetaCyc, so a group may be only a fragment of its pathway.

1. DCPDPS
   Farnesyl diphosphate + 7 Isopentenyl diphosphate → 7 Diphosphate + (E,E,E,E,E,E,E,Z,Z) Decaprenyl diphosphate  (cytosol)

2. UDPDPS2
   Isopentenyl diphosphate + (E,E,E,E,E,E,E,Z,Z) Decaprenyl diphosphate → Diphosphate + Undecaprenyl diphosphate  (cytosol)
   Genes: WP_024110643.1

3. Decaprenyl synthase, EC 2.5.1.91
   Farnesyl diphosphate + 7 Isopentenyl diphosphate → 7 Diphosphate + All trans Decaprenyl diphosphate  (cytosol)

4. Undecaprenyl-diphosphate synthase
   Isopentenyl diphosphate + All trans Decaprenyl diphosphate → Diphosphate + Undecaprenyl diphosphate  (cytosol)
   Genes: WP_024110643.1

5. 2C-methyl-D-erythritol 2,4 cyclodiphosphate dehydratase
   2-C-methyl-D-erythritol 2,4-cyclodiphosphate + H+ → 1-hydroxy-2-methyl-2-(E)-butenyl 4-diphosphate + H2O  (cytosol)
   Genes: WP_028822390.1

Genes: WP_028822390.1, WP_024110643.1